Organism: Rheinheimera tangshanensis. Proteins placed by automatic annotation (unreviewed entries).

Member: chorismate lyase (EC 4.1.3.40). Genes: ubiC (FU839_02465, A0A5C8M3X7)
  chorismate = 4-hydroxybenzoate + pyruvate [RHEA:16505]
Member: 4-hydroxybenzoate polyprenyltransferase (EC 2.5.1.39). Genes: ubiA (FU839_02460, A0A5C8M3V6)
  all-trans-octaprenyl diphosphate + 4-hydroxybenzoate = 4-hydroxy-3-(all-trans-octaprenyl)benzoate + diphosphate [RHEA:27782]
Member: 2-methoxy-6-polyprenyl-1,4-benzoquinol methylase (EC 2.1.1.201); demethylmenaquinone methyltransferase (EC 2.1.1.163). Genes: ubiE (FU839_15100, A0A5C8LU18)
  a 2-methoxy-6-(all-trans-polyprenyl)benzene-1,4-diol + S-adenosyl-L-methionine = a 5-methoxy-2-methyl-3-(all-trans-polyprenyl)benzene-1,4-diol + S-adenosyl-L-homocysteine + H(+) [RHEA:28286]
  a 2-demethylmenaquinol + S-adenosyl-L-methionine = a menaquinol + S-adenosyl-L-homocysteine + H(+) [RHEA:42640]
Member: 4-hydroxy-3-polyprenylbenzoate decarboxylase (EC 4.1.1.98). Genes: ubiD (FU839_14730, A0A5C8LVH6)
  a 4-hydroxy-3-(all-trans-polyprenyl)benzoate + H(+) = a 2-(all-trans-polyprenyl)phenol + CO2 [RHEA:41680]
Member: 3-demethylubiquinol 3-O-methyltransferase (EC 2.1.1.64); 2-polyprenyl-6-hydroxyphenol methylase (EC 2.1.1.222). Genes: ubiG (FU839_17775, A0A5C8LNE4)
  a 3-demethylubiquinol + S-adenosyl-L-methionine = a ubiquinol + S-adenosyl-L-homocysteine + H(+) [RHEA:44380]
  a 3-(all-trans-polyprenyl)benzene-1,2-diol + S-adenosyl-L-methionine = a 2-methoxy-6-(all-trans-polyprenyl)phenol + S-adenosyl-L-homocysteine + H(+) [RHEA:31411]
Other members. Genes: ubiB (FU839_15090, A0A5C8LRF7), ubiH (FU839_14060, A0A5C8LT81), FU839_14055 (A0A5C8LTX4), ubiJ (FU839_15095, A0A5C8LUG8), ubiK (FU839_04440, A0A5C8LXY3), FU839_00535 (A0A5C8M2Z1)

Pathway: ubiquinone biosynthesis (cofactor biosynthesis) in Rheinheimera tangshanensis.
